Organism: Saccharomonospora cyanea NA-134. Proteins placed by automatic annotation (unreviewed entries).

Sub-pathway: L-cysteine from L-homocysteine and L-serine
Step 1 of 2: cystathionine beta-synthase (EC 4.2.1.22). Genes: SaccyDRAFT_4244 (H5XL30)
  L-homocysteine + L-serine = L,L-cystathionine + H2O [RHEA:10112]

Pathway: L-cysteine biosynthesis (amino-acid biosynthesis) in Saccharomonospora cyanea NA-134.
